Myo-inositol degradation into acetyl-CoA in Paenibacillus borealis

Class: Polyol metabolism. Proteins placed by automatic annotation (unreviewed entries).

Sub-pathway: acetyl-CoA from myo-inositol
Step 7 of 7: methylmalonate-semialdehyde dehydrogenase (CoA acylating) (EC 1.2.1.27). Genes: iolA (PBOR_34370, A0A089LIV4)
  2-methyl-3-oxopropanoate + NAD(+) + CoA + H2O = propanoyl-CoA + hydrogencarbonate + NADH + H(+) [RHEA:20804]
  3-oxopropanoate + NAD(+) + CoA + H2O = hydrogencarbonate + acetyl-CoA + NADH + H(+) [RHEA:76615]
